A KEGG organism pathway
Organism: Legionella pneumophila Corby (Prokaryotes > Bacteria > other Gammaproteobacteria > Legionella)
The steps and any description are KEGG's general ones. This genome's genes are matched to them by orthology.

## Reactions
- 5-Fluoromuconolactone => 2-Maleylacetate. 5-Fluoromuconolactone + H2O <=> 2-Maleylacetate + Hydrofluoric acid (R08120, EC 3.1.1.45). Catalysed by carboxymethylenebutenolidase: LPC_1064.
- 4-Fluoromuconolactone => 2-Maleylacetate. 4-Fluoromuconolactone + H2O <=> 2-Maleylacetate + Hydrofluoric acid (R08121, EC 3.1.1.45). Catalysed by carboxymethylenebutenolidase: LPC_1064.

Name of this pathway: Fluorobenzoate degradation - Legionella pneumophila Corby
KEGG pathway lpc00364
Class: Metabolism > Xenobiotics biodegradation and metabolism
